CMP-3-deoxy-D-manno-octulosonate biosynthesis in Domibacillus epiphyticus

Class: Nucleotide-sugar biosynthesis. Proteins placed by automatic annotation (unreviewed entries).

Sub-pathway: CMP-3-deoxy-D-manno-octulosonate from 3-deoxy-D-manno-octulosonate and CTP
Step 1 of 1: 3-deoxy-manno-octulosonate cytidylyltransferase (EC 2.7.7.38). Genes: kdsB (BTO28_14010, A0A1V2A546)
  3-deoxy-alpha-D-manno-oct-2-ulosonate + CTP = CMP-3-deoxy-beta-D-manno-octulosonate + diphosphate [RHEA:23448]
